# Protein modification > phosphorylation > TKL protein kinase superfamily > receptor-like protein kinase (RLCK-XI)

Organism: Coffea canephora
Source: MapMan bin assignment (PLAZA 5.0)

Genes assigned to this bin (3):
- Cc02_g03680
- Cc02_g36360
- Cc04_g05170

Identifier: 18.4.1.41
Parent bin: Protein modification > phosphorylation > TKL protein kinase superfamily
